Oxidative phosphorylation in Cellulomonas rhizosphaerae

Class: Energy metabolism. Proteins placed by automatic annotation (unreviewed entries).

Member: cytochrome-c oxidase (EC 7.1.1.9). Genes: ctaD (D1825_10395, A0A413RL39)
  4 Fe(II)-[cytochrome c] + O2 + 8 H(+)(in) = 4 Fe(III)-[cytochrome c] + 2 H2O + 4 H(+)(out) [RHEA:11436]
